Clusters of the STRING functional association network
Organism: Papaver somniferum

IRK-interacting protein-like, and Pollen receptor-like kinase 1-6/SFR4-like: C5167_040656, C5167_024727, C5167_024719, C5167_001800, C5167_045909
Mixed, incl. Serine hydrolase FSH, and ProlycopenC2 and GRAM domain-containing protein At1g03370/At5g50170-like: C5167_038565, C5167_039840, C5167_017102, C5167_015392, C5167_015773, C5167_015838, C5167_006156, C5167_023311, C5167_008026, C5167_008036, C5167_009062, C5167_035076, C5167_050913, C5167_043849, C5167_043612, C5167_044044, C5167_047436, C5167_047622
Mixed, incl. ProlycopenC2 and GRAM domain-containing protein At1g03370/At5g50170-like, and Conserved hypothetical protein CHP01589, plant: C5167_017102, C5167_015392, C5167_015773, C5167_015838, C5167_006156, C5167_023311, C5167_009062, C5167_035076, C5167_044044, C5167_047436, C5167_047622
ProlycopenC2 and GRAM domain-containing protein At1g03370/At5g50170-like, and Conserved hypothetical protein CHP01589, plant: C5167_015392, C5167_015773, C5167_006156, C5167_023311, C5167_035076, C5167_047622
Serine hydrolase FSH, and Pyruvate kinase, insert domain superfamily: C5167_038565, C5167_039840, C5167_008036, C5167_043849, C5167_043612
Mixed, incl. Zinc finger, Dof-type, and WUSCHEL-related homeobox 4: C5167_038043, C5167_039503, C5167_019324, C5167_018539, C5167_019885, C5167_006191, C5167_009280, C5167_009027, C5167_010600, C5167_033529, C5167_035181, C5167_048238, C5167_000400, C5167_000629, C5167_003006, C5167_042276, C5167_042486, C5167_043218, C5167_046292, C5167_046552, C5167_046364, C5167_046947
Mixed, incl. Procambium histogenesis, and Negative regulation of secondary growth: C5167_038043, C5167_039503, C5167_018539, C5167_019885, C5167_010600, C5167_033529, C5167_035181, C5167_000400, C5167_042276, C5167_042486, C5167_046292, C5167_046364, C5167_046947
Negative regulation of secondary growth, and Procambium histogenesis: C5167_018539, C5167_019885, C5167_010600, C5167_035181, C5167_042276
N6-(Delta2-isopentenyl)-adenosine 5-monophosphate phosphoribohydrolase activity, and Transcription factor LHW-like: C5167_033529, C5167_000400, C5167_042486, C5167_046364, C5167_046947
Zinc finger, Dof-type, and SANT  SWI3, ADA2, N-CoR and TFIIIB DNA-binding domains: C5167_006191, C5167_009280, C5167_048238, C5167_000629, C5167_003006, C5167_046552
Mixed, incl. Protein of unknown function DUF2358, and ABC1 atypical kinase-like domain: C5167_037597, C5167_017096, C5167_017658, C5167_012494, C5167_014136, C5167_004442, C5167_005400, C5167_023146, C5167_024076, C5167_024694, C5167_023750, C5167_025814, C5167_010144, C5167_031998, C5167_032453, C5167_047978, C5167_049579, C5167_045216
Mixed, incl. ABC1 atypical kinase-like domain, and Regulation of protein targeting: C5167_037597, C5167_017658, C5167_014136, C5167_005400, C5167_023146, C5167_024076, C5167_024694, C5167_023750, C5167_010144, C5167_032453
Regulation of protein targeting, and ABC1 atypical kinase-like domain: C5167_017658, C5167_005400, C5167_024694, C5167_023750, C5167_010144
Protein of unknown function DUF2358, and SOUL haem-binding protein: C5167_017096, C5167_012494, C5167_004442, C5167_025814, C5167_045216
Mixed, incl. Expansin, and Structural constituent of cell wall: C5167_036704, C5167_038909, C5167_017033, C5167_017869, C5167_017704, C5167_019333, C5167_020835, C5167_020453, C5167_012024, C5167_013224, C5167_014168, C5167_004912, C5167_015613, C5167_004924, C5167_004913, C5167_023950, C5167_023948, C5167_009679, C5167_011396, C5167_031777, C5167_032181, C5167_035393, C5167_034156, C5167_034926, C5167_048584, C5167_048583, C5167_048581, C5167_048582, C5167_049849, C5167_050179, C5167_050502, C5167_002319, C5167_002994, C5167_042473, C5167_043895, C5167_044910, C5167_044244, C5167_046152, C5167_045013, C5167_046045, C5167_046698
Mixed, incl. Expansin, and Structural constituent of cell wall: C5167_038909, C5167_017033, C5167_017869, C5167_017704, C5167_019333, C5167_020835, C5167_020453, C5167_012024, C5167_013224, C5167_014168, C5167_004912, C5167_015613, C5167_004924, C5167_004913, C5167_009679, C5167_031777, C5167_032181, C5167_035393, C5167_034156, C5167_048584, C5167_048583, C5167_048581, C5167_048582, C5167_049849, C5167_050179, C5167_050502, C5167_002319, C5167_002994, C5167_042473, C5167_043895, C5167_044910, C5167_044244, C5167_046152, C5167_045013, C5167_046045, C5167_046698
Mixed, incl. Expansin, and Structural constituent of cell wall: C5167_038909, C5167_019333, C5167_020453, C5167_012024, C5167_013224, C5167_004912, C5167_015613, C5167_004924, C5167_004913, C5167_009679, C5167_032181, C5167_034156, C5167_048584, C5167_048583, C5167_048581, C5167_048582, C5167_049849, C5167_050502, C5167_002319, C5167_042473, C5167_044910, C5167_045013, C5167_046045
Mixed, incl. Expansin, and Structural constituent of cell wall: C5167_019333, C5167_020453, C5167_012024, C5167_015613, C5167_004913, C5167_032181, C5167_034156, C5167_048584, C5167_048583, C5167_048581, C5167_049849, C5167_050502, C5167_002319, C5167_044910, C5167_045013, C5167_046045
Mixed, incl. Expansin, and Carbohydrate binding domain CBM49: C5167_012024, C5167_048584, C5167_048583, C5167_048581, C5167_049849, C5167_050502, C5167_002319, C5167_044910, C5167_045013, C5167_046045
Carbohydrate binding domain CBM49, and Root hair cell development: C5167_012024, C5167_050502, C5167_002319, C5167_044910, C5167_045013
Structural constituent of cell wall, and Hormone activity: C5167_019333, C5167_020453, C5167_015613, C5167_004913, C5167_034156
Mixed, incl. Inositol-polyphosphate 5-phosphatase activity, and Receptor-like cytosolic serine/threonine-protein kinase RBK1/2/STUNTED: C5167_017869, C5167_017704, C5167_014168, C5167_031777, C5167_035393, C5167_050179, C5167_002994, C5167_043895, C5167_044244, C5167_046152, C5167_046698
Inositol-polyphosphate 5-phosphatase activity, and Receptor-like cytosolic serine/threonine-protein kinase RBK1/2/STUNTED: C5167_017704, C5167_014168, C5167_031777, C5167_044244, C5167_046152
Mixed, incl. Cytochrome B561-related, and Ionotropic glutamate receptor, L-glutamate and glycine-binding domain: C5167_036553, C5167_037278, C5167_038178, C5167_018199, C5167_018567, C5167_005355, C5167_006163, C5167_025234, C5167_009408, C5167_009878, C5167_011490, C5167_033537, C5167_001049, C5167_043709, C5167_044194
Mixed, incl. Cytochrome B561-related, and Ionotropic glutamate receptor, L-glutamate and glycine-binding domain: C5167_036553, C5167_037278, C5167_018199, C5167_006163, C5167_025234, C5167_009408, C5167_009878, C5167_033537, C5167_001049, C5167_043709
Cytochrome B561-related, and Glucuronidation: C5167_037278, C5167_018199, C5167_009878, C5167_033537, C5167_001049
Sulfotransferase domain, and FAD-binding, type PCMH, subdomain 1: C5167_038178, C5167_018567, C5167_005355, C5167_011490, C5167_044194
Mixed, incl. Uncharacterized protein At5g65660-like, and Positive regulation of cell death: C5167_039490, C5167_039977, C5167_040177, C5167_017612, C5167_018085, C5167_041309, C5167_018084, C5167_019652, C5167_018748, C5167_021307, C5167_015713, C5167_006376, C5167_006172, C5167_025415, C5167_009055, C5167_033328, C5167_035115, C5167_002318, C5167_002866, C5167_044559
Uncharacterized protein At5g65660-like, and Positive regulation of cell death: C5167_039490, C5167_039977, C5167_040177, C5167_017612, C5167_018085, C5167_041309, C5167_018084, C5167_021307, C5167_015713, C5167_009055, C5167_033328, C5167_035115, C5167_002866
Positive regulation of cell death, and Cytochrome b-561 / ferric reductase transmembrane domain.: C5167_039490, C5167_040177, C5167_015713, C5167_009055, C5167_035115
Pollen receptor-like kinase 1-6/SFR4-like, and Leucine Rich repeat: C5167_006376, C5167_006172, C5167_025415, C5167_002318, C5167_044559
Mixed, incl. Sensory Perception, and Proline-rich membrane anchor 1: C5167_037047, C5167_039414, C5167_015672, C5167_005179, C5167_005974, C5167_022530, C5167_008542, C5167_033020, C5167_033977, C5167_048807, C5167_001473, C5167_002053, C5167_002142, C5167_002675, C5167_042429, C5167_045386, C5167_045786, C5167_046973
Mixed, incl. Proline-rich membrane anchor 1, and Hsp70-interacting protein, N-terminal: C5167_037047, C5167_005179, C5167_005974, C5167_022530, C5167_033020, C5167_048807, C5167_001473, C5167_002053, C5167_002142, C5167_042429, C5167_045386, C5167_045786
Mixed, incl. Proline-rich membrane anchor 1, and Hsp70-interacting protein, N-terminal: C5167_033020, C5167_048807, C5167_002053, C5167_002142, C5167_045786
Mixed, incl. Regulation of signaling receptor activity, and Cytochrome c oxidase subunit 5c: C5167_038296, C5167_036983, C5167_038711, C5167_039381, C5167_017109, C5167_017833, C5167_019212, C5167_020608, C5167_012367, C5167_021074, C5167_014914, C5167_015078, C5167_008483, C5167_008748, C5167_008687, C5167_009150, C5167_011077, C5167_033423, C5167_035224, C5167_033533, C5167_048179, C5167_035152, C5167_000239, C5167_000564, C5167_001033, C5167_001785, C5167_001736, C5167_042817, C5167_042291, C5167_043071, C5167_020935, C5167_045403, C5167_045985
Mixed, incl. Cytochrome c oxidase subunit 5c, and Plant PEC family metallothionein: C5167_036983, C5167_038711, C5167_017109, C5167_020608, C5167_015078, C5167_008483, C5167_011077, C5167_033423, C5167_033533, C5167_000564, C5167_001033, C5167_001736, C5167_042817, C5167_045403, C5167_045985
Cytochrome c oxidase subunit 5c, and Plant PEC family metallothionein: C5167_036983, C5167_038711, C5167_017109, C5167_015078, C5167_008483, C5167_011077, C5167_033423, C5167_045403
Rho termination factor, N-terminal, and Exportin 4/7-like: C5167_020608, C5167_033533, C5167_001033, C5167_001736, C5167_042817, C5167_045985
Regulation of signaling receptor activity, and Receptor-like protein kinase ANXUR1-like: C5167_039381, C5167_017833, C5167_019212, C5167_012367, C5167_021074, C5167_014914, C5167_035224, C5167_035152, C5167_000239, C5167_042291, C5167_043071, C5167_020935
Mixed, incl. Regulation of signaling receptor activity, and Regulation of vesicle fusion: C5167_017833, C5167_019212, C5167_012367, C5167_014914, C5167_035224, C5167_042291
